Pathway: Base excision repair - Arcanobacterium hippocoleae
KEGG pathway ahx03410
Organism: Arcanobacterium hippocoleae (Prokaryotes > Bacteria > Actinomycetota > Arcanobacterium)
Derived from the reference map by orthology, which does not show that the pathway is active here.
Only part of this genome's gene assignments is listed here.
Class: Genetic Information Processing > Replication and repair

[Genes]
- nth (RQN30_06770): endonuclease III [K10773; EC 3.2.2.-, 4.2.99.18]
